Organism: Mikania micrantha. Proteins placed by automatic annotation (unreviewed entries).

Sub-pathway: phosphatidylethanolamine from CDP-diacylglycerol
Step 1 of 2: CDP-diacylglycerol--serine O-phosphatidyltransferase (EC 2.7.8.8). Genes: E3N88_40513 (A0A5N6LN20), E3N88_31549 (A0A5N6MPS1), E3N88_31533 (A0A5N6MQK7)
  a CDP-1,2-diacyl-sn-glycerol + L-serine = a 1,2-diacyl-sn-glycero-3-phospho-L-serine + CMP + H(+) [RHEA:16913]
Step 2 of 2: phosphatidylserine decarboxylase (EC 4.1.1.65). Genes: PSD2 (E3N88_27964, A0A5N6MY56), E3N88_25202 (A0A5N6N4B8)
  a 1,2-diacyl-sn-glycero-3-phospho-L-serine + H(+) = a 1,2-diacyl-sn-glycero-3-phosphoethanolamine + CO2 [RHEA:20828]

Sub-pathway: phosphatidylethanolamine from ethanolamine
Step 2 of 3: ethanolamine-phosphate cytidylyltransferase (EC 2.7.7.14). Genes: E3N88_45651 (A0A5N6L8I6), E3N88_22145 (A0A5N6N9X1)
  phosphoethanolamine + CTP + H(+) = CDP-ethanolamine + diphosphate [RHEA:24592]

Not placed at a step:
Other members. Genes: E3N88_41113 (A0A5N6LPQ8)

Pathway: phosphatidylethanolamine biosynthesis (phospholipid metabolism) in Mikania micrantha.
